One subsystem of EMBL GEMs Paraglaciecola arctica BSs20135, a genome-scale metabolic model of Paraglaciecola arctica BSs20135: 57 reactions and 43 genes.
The model file names no subsystems; reactions are grouped by the subsystem or pathway that their identifiers have in BiGG, VMH, KEGG or MetaCyc, so a group may be only a fragment of its pathway.

1. 2 Phosphoglycolate transport inout via proton symport
   H+ [extracellular space] + 2-Phosphoglycolate [extracellular space] <-> 2-Phosphoglycolate [cytosol] + H+ [cytosol]

2. Acetoin transport via ABC system
   ATP [cytosol] + H2O [cytosol] + R Acetoin [extracellular space] -> ADP [cytosol] + H+ [cytosol] + Phosphate [cytosol] + R Acetoin [cytosol]

3. Adenosine transport in via proton symport
   Adenosine [extracellular space] + H+ [extracellular space] -> Adenosine [cytosol] + H+ [cytosol]
   Genes: WP_007622624.1

4. Agmatine/putrescine antiporter (periplasm)
   Putrescine [cytosol] + Agmatine [periplasm] <-> Agmatine [cytosol] + Putrescine [periplasm]
   Genes: WP_007617107.1

5. L-arabinose transport via proton symport
   L-Arabinose [extracellular space] + H+ [extracellular space] <-> L-Arabinose [cytosol] + H+ [cytosol]
   Genes: WP_039989384.1

6. L aspartate reversible transport via proton symport
   L-Aspartate [extracellular space] + H+ [extracellular space] <-> L-Aspartate [cytosol] + H+ [cytosol]
   Genes: WP_007616098.1

7. Calcium efflux  via ABC system, EC 3.6.3, 3.6.3.8
   ATP [cytosol] + Calcium [cytosol] + H2O [cytosol] -> ADP [cytosol] + H+ [cytosol] + Phosphate [cytosol] + Calcium [extracellular space]
   Genes: WP_007622768.1

8. Cadminum transport out via antiport
   Cadmium [cytosol] + H+ [extracellular space] + Potassium [extracellular space] -> H+ [cytosol] + Potassium [cytosol] + Cadmium [extracellular space]
   Genes: WP_007624740.1

9. Choline sulfate transport in via ABC system
   ATP [cytosol] + H2O [cytosol] + Choline sulfate [extracellular space] -> ADP [cytosol] + H+ [cytosol] + Phosphate [cytosol] + Choline sulfate [cytosol]

10. Cobalt (Co+2) transport via diffusion (extracellular to cytoplasm)
   Co2+ [cytosol] <-> Co2+ [extracellular space]

11. Copper export via ATPase, EC 3.6.3.4
   ATP [cytosol] + Cu2+ [cytosol] + H2O [cytosol] -> ADP [cytosol] + H+ [cytosol] + Phosphate [cytosol] + Cu2+ [extracellular space]
   Genes: WP_007620384.1 or WP_007623023.1

12. Cytidine transport in via proton symport
   Cytidine [extracellular space] + H+ [extracellular space] -> Cytidine [cytosol] + H+ [cytosol]
   Genes: WP_007622624.1

13. Diacetyl transport out via proton antiport
   H+ [extracellular space] + Diacetyl [cytosol] -> H+ [cytosol] + Diacetyl [extracellular space]

14. D-alanine transport via proton symport
   D-Alanine [extracellular space] + H+ [extracellular space] <-> D-Alanine [cytosol] + H+ [cytosol]
   Genes: WP_007618856.1 or WP_007619069.1 or WP_039988713.1

15. Dodecanoate transport via proton symport
   Dodecanoate (n-C12:0) [periplasm] + H+ [periplasm] -> Dodecanoate (n-C12:0) [cytosol] + H+ [cytosol]
   Genes: WP_007624130.1

16. Dihydroxyacetone transport via facilitated diffusion
   Dihydroxyacetone [extracellular space] <-> Dihydroxyacetone [cytosol]

17. D-serine transport via proton symport
   H+ [extracellular space] + D-Serine [extracellular space] <-> H+ [cytosol] + D-Serine [cytosol]
   Genes: WP_007619069.1

18. Ethanolamine transport inout via proton symport
   Ethanolamine [extracellular space] + H+ [extracellular space] -> Ethanolamine [cytosol] + H+ [cytosol]
   Genes: WP_007625957.1

19. D-fructose transport in via proton symport (periplasm)
   D-Fructose [periplasm] + H+ [periplasm] -> D-Fructose [cytosol] + H+ [cytosol]
   Genes: WP_007625234.1

20. D galactose transport in via proton symport
   D-Galactose [extracellular space] + H+ [extracellular space] -> D-Galactose [cytosol] + H+ [cytosol]
   Genes: WP_007622178.1 or WP_039989384.1

21. D-galacturonate transport via proton symport, reversible
   D-Galacturonate [extracellular space] + H+ [extracellular space] <-> D-Galacturonate [cytosol] + H+ [cytosol]
   Genes: WP_007617950.1 or WP_007624800.1

22. D-gluconate transport via proton symport, reversible
   D-Gluconate [extracellular space] + H+ [extracellular space] <-> D-Gluconate [cytosol] + H+ [cytosol]
   Genes: WP_007625210.1

23. D-glucuronate transport via proton symport, reversible
   D-Glucuronate [extracellular space] + H+ [extracellular space] <-> D-Glucuronate [cytosol] + H+ [cytosol]
   Genes: WP_007617950.1 or WP_007624800.1

24. Glucan transport via ATP transporter
   ATP [cytosol] + H2O [cytosol] + Beta-1,3/1,4-glucan (Barley, n=6, Glc beta1->3,4 Glc) [extracellular space] -> ADP [cytosol] + H+ [cytosol] + Phosphate [cytosol] + Beta-1,3/1,4-glucan (Barley, n=6, Glc beta1->3,4 Glc) [cytosol]

25. Glucan transport via ATP transporter
   ATP [cytosol] + H2O [cytosol] + Beta-1,3/1,4-glucan (Barley, n=4, Glc beta1->3,4 Glc) [extracellular space] -> ADP [cytosol] + H+ [cytosol] + Phosphate [cytosol] + Beta-1,3/1,4-glucan (Barley, n=4, Glc beta1->3,4 Glc) [cytosol]

26. L glutamate transport via proton symport  reversible
   L-Glutamate [extracellular space] + H+ [extracellular space] <-> L-Glutamate [cytosol] + H+ [cytosol]
   Genes: WP_007616098.1 or WP_039989922.1

27. Na+/glutamate symport
   L-Glutamate [extracellular space] + Sodium [extracellular space] -> L-Glutamate [cytosol] + Sodium [cytosol]
   Genes: WP_039989922.1

28. Glycerol 3 phosphate transport in via proton symport
   Glycerol 3-phosphate [extracellular space] + H+ [extracellular space] -> Glycerol 3-phosphate [cytosol] + H+ [cytosol]
   Genes: WP_007616483.1

29. Glycine betaine transport via proton symport, reversible
   Glycine betaine [extracellular space] + H+ [extracellular space] <-> Glycine betaine [cytosol] + H+ [cytosol]

30. Glycerol-3-phosphate : phosphate antiporter
   Phosphate [cytosol] + Glycerol 3-phosphate [extracellular space] -> Glycerol 3-phosphate [cytosol] + Phosphate [extracellular space]
   Genes: WP_007616483.1

31. Hexadecanoate transport via proton symport
   H+ [periplasm] + Hexadecanoate (n-C16:0) [periplasm] -> H+ [cytosol] + Hexadecanoate (n-C16:0) [cytosol]
   Genes: WP_007619677.1 or WP_007625946.1

32. Laminoribiose transport via ABC-transporter
   ATP [cytosol] + H2O [cytosol] + Laminaribiose [extracellular space] -> ADP [cytosol] + H+ [cytosol] + Phosphate [cytosol] + Laminaribiose [cytosol]

33. Malate HNa lactate antiporter
   L-Lactate [cytosol] + Sodium [cytosol] + 2 H+ [extracellular space] + L-Malate [extracellular space] -> 2 H+ [cytosol] + L-Malate [cytosol] + L-Lactate [extracellular space] + Sodium [extracellular space]
   Genes: WP_007616113.1

34. MALTHPabc
   ATP [cytosol] + H2O [cytosol] + Maltoheptaose [extracellular space] -> ADP [cytosol] + H+ [cytosol] + Maltoheptaose [cytosol] + Phosphate [cytosol]

35. Mannotetraose transport via ABC transporter
   ATP [cytosol] + H2O [cytosol] + Mannotetraose [extracellular space] -> ADP [cytosol] + H+ [cytosol] + Phosphate [cytosol] + Mannotetraose [cytosol]

36. Magnesium transport in/out via permease (no H+)
   Magnesium [extracellular space] -> Magnesium [cytosol]
   Genes: WP_007615987.1 or WP_007622642.1 or WP_007625873.1

37. Manganese transport in via proton symport
   H+ [extracellular space] + Mn2+ [extracellular space] -> H+ [cytosol] + Mn2+ [cytosol]
   Genes: WP_007619291.1

38. NADH: quinone oxidoreductas, NQR-type
   4 H+ [cytosol] + Sodium [cytosol] + NADH [cytosol] + Ubiquinone-8 [cytosol] -> NAD+ [cytosol] + Ubiquinol-8 [cytosol] + 3 H+ [periplasm] + Sodium [periplasm]
   Genes: WP_007619399.1 and WP_007619401.1 and WP_007619402.1 and WP_007619405.1 and WP_007619407.1 and WP_007619409.1

39. Sodium proton antiporter (H:NA is 2)
   Sodium [cytosol] + 2 H+ [extracellular space] -> 2 H+ [cytosol] + Sodium [extracellular space]
   Genes: WP_007616011.1

40. Ammonia ireversible transport (periplasm)
   H+ [periplasm] + Ammonium [periplasm] -> H+ [cytosol] + Ammonium [cytosol]
   Genes: WP_007616654.1 or WP_007622554.1

41. Nickel transport via ABC system, EC 3.6.3.24
   ATP [cytosol] + H2O [cytosol] + Nickel [extracellular space] -> ADP [cytosol] + H+ [cytosol] + Nickel [cytosol] + Phosphate [cytosol]

42. Nitrate transport in via nitrite antiport
   Nitrite [cytosol] + Nitrate [extracellular space] -> Nitrate [cytosol] + Nitrite [extracellular space]
   Genes: WP_007622261.1

43. O-antigen unit (O5) translocase
   H+ [periplasm] + Undecaprenyl diphosphate galactose-rhamnose-mannose-abequose-acetyl [cytosol] -> H+ [cytosol] + Undecaprenyl diphosphate galactose-rhamnose-mannose-abequose-acetyl [periplasm]

44. O-antigen unit (O5) translocase
   Undecaprenyl diphosphate galactose-rhamnose-mannose-abequose-acetyl [periplasm] -> Undecaprenyl diphosphate galactose-rhamnose-mannose-abequose-acetyl [extracellular space]

45. Octadecanoate transport via proton symport
   H+ [periplasm] + Octadecanoate (n-C18:0) [periplasm] -> H+ [cytosol] + Octadecanoate (n-C18:0) [cytosol]
   Genes: WP_007617615.1

46. Octadecenoate transport via proton symport
   H+ [periplasm] + Octadecenoate (n-C18:1) [periplasm] -> H+ [cytosol] + Octadecenoate (n-C18:1) [cytosol]
   Genes: WP_007617615.1

47. Phosphate transport in/out via three Na+ symporter
   3 Sodium [extracellular space] + Phosphate [extracellular space] -> 3 Sodium [cytosol] + Phosphate [cytosol]
   Genes: WP_007620045.1 or WP_007623882.1

48. Raffinose transport in via proton symport
   H+ [extracellular space] + Raffinose [extracellular space] -> H+ [cytosol] + Raffinose [cytosol]

49. Sulfate transport in via proton symport
   H+ [extracellular space] + Sulfate [extracellular space] -> H+ [cytosol] + Sulfate [cytosol]
   Genes: WP_007623026.1

50. Sulfur diffusion
   Sulfur [extracellular space] <-> Sulfur [cytosol]
   Genes: none (spontaneous)

51. Sulfate transport via ABC system, EC 3.6.3.25
   ATP [cytosol] + H2O [cytosol] + Sulfate [extracellular space] -> ADP [cytosol] + H+ [cytosol] + Phosphate [cytosol] + Sulfate [cytosol]
   Genes: WP_039988401.1

52. Thymidine transport in via proton symport
   H+ [extracellular space] + Thymidine [extracellular space] -> H+ [cytosol] + Thymidine [cytosol]
   Genes: WP_007622624.1

53. Trehalose transport via PEP:Pyr PTS, EC 2.7.1.69
   Phosphoenolpyruvate [cytosol] + Trehalose [extracellular space] -> Pyruvate [cytosol] + Alpha,alpha'-Trehalose 6-phosphate [cytosol]

54. L tryptophan reversible transport via proton symport
   H+ [extracellular space] + L-Tryptophan [extracellular space] <-> H+ [cytosol] + L-Tryptophan [cytosol]
   Genes: WP_007623414.1

55. Thiosulfate transport via ABC system, EC 3.6.3.25
   ATP [cytosol] + H2O [cytosol] + Thiosulfate [extracellular space] -> ADP [cytosol] + H+ [cytosol] + Phosphate [cytosol] + Thiosulfate [cytosol]
   Genes: WP_039988401.1

56. Tetradecanoate transport via proton symport
   H+ [periplasm] + Tetradecanoate (n-C14:0) [periplasm] -> H+ [cytosol] + Tetradecanoate (n-C14:0) [cytosol]
   Genes: WP_007624130.1

57. Zinc transport out via antiport
   Zinc [cytosol] + H+ [extracellular space] + Potassium [extracellular space] -> H+ [cytosol] + Potassium [cytosol] + Zinc [extracellular space]
   Genes: WP_007624740.1

Genes: WP_007622624.1, WP_007617107.1, WP_039989384.1, WP_007616098.1, WP_007622768.1, WP_007624740.1, WP_007620384.1, WP_007623023.1, WP_007618856.1, WP_007619069.1, WP_039988713.1, WP_007624130.1, WP_007625957.1, WP_007625234.1, WP_007622178.1, WP_007617950.1, WP_007624800.1, WP_007625210.1, WP_039989922.1, WP_007616483.1, WP_007619677.1, WP_007625946.1, WP_007616113.1, WP_007615987.1, WP_007622642.1, WP_007625873.1, WP_007619291.1, WP_007619399.1, WP_007619401.1, WP_007619402.1, WP_007619405.1, WP_007619407.1, WP_007619409.1, WP_007616011.1, WP_007616654.1, WP_007622554.1, WP_007622261.1, WP_007617615.1, WP_007620045.1, WP_007623882.1, WP_007623026.1, WP_039988401.1, WP_007623414.1

Subsystem: Transport